Organism: Lotus japonicus
Source: MapMan bin assignment (MapMan store resource 543)

Genes assigned to this bin (6):
lotjagi1g1v0672100, lotjagi4g1v0247900, lotjagi4g1v0248000, lotjagi1g1v0216300, lotjagi1g1v0216500, lotjagi1g1v0216400_lc

MapMan bin: Solute transport > primary active transport > ABC superfamily > ABC2 family > subfamily ABCA transporter
Identifier: 24.1.3.2.1
Parent bin: Solute transport > primary active transport > ABC superfamily > ABC2 family
